One subsystem of EMBL GEMs Cellulomonas cellasea DSM 20118, a genome-scale metabolic model of Cellulomonas cellasea DSM 20118: 3 reactions and 1 gene.
The model file names no subsystems; reactions are grouped by the subsystem or pathway that their identifiers have in BiGG, VMH, KEGG or MetaCyc, so a group may be only a fragment of its pathway.

1. Palmitoyl CoA desaturase  n C160CoA   n C161CoA, EC 1.14.19.1
   H+ + NADPH + O2 + Palmitoyl-CoA (n-C16:0CoA) → 2 H2O + Hexadecenoyl-CoA (n-C16:1CoA) + NADP+  (cytosol)

2. Stearoyl CoA desaturase  n C180CoA   n C181CoA, EC 1.14.19.1
   H+ + NADPH + O2 + Stearoyl-CoA (n-C18:0CoA) → 2 H2O + NADP+ + Octadecenoyl-CoA (n-C18:1CoA)  (cytosol)

3. Fatty acid synthase  n C140, EC 2.3.1.85
   Dodecanoate (n-C12:0) + 3 H+ + Malonyl-CoA + 2 NADPH → CO2 + CoA + H2O + 2 NADP+ + Tetradecanoate (n-C14:0)  (cytosol)
   Genes: WP_034625121.1

Subsystem: Fatty Acid Metabolism